Organism: Allostigmatella erecta. Proteins placed by automatic annotation (unreviewed entries).

Member: phosphatidylglycerol--prolipoprotein diacylglyceryl transferase (EC 2.5.1.145). Genes: lgt (SAMN05443639_11511, A0A1I0KWT3)
  L-cysteinyl-[prolipoprotein] + a 1,2-diacyl-sn-glycero-3-phospho-(1'-sn-glycerol) = an S-1,2-diacyl-sn-glyceryl-L-cysteinyl-[prolipoprotein] + sn-glycerol 1-phosphate + H(+) [RHEA:56712]

Pathway: lipoprotein biosynthesis (diacylglyceryl transfer) (protein modification) in Allostigmatella erecta.
